Complex: Predicted complex ARGLU1-PRPF40A-SRRM2-SRSF11
Organism: Homo sapiens
Complex Portal accession: CPX-19079

Components:
1. PRPF40A (Pre-mRNA-processing factor 40 homolog A, UniProt O75400)
2. SRSF11 (Serine/arginine-rich splicing factor 11, UniProt Q05519)
3. ARGLU1 (Arginine and glutamate-rich protein 1, UniProt Q9NWB6)
4. SRRM2 (Serine/arginine repetitive matrix protein 2, UniProt Q9UQ35)

hu.MAP: huMAP3_09888.1
Evidence: machine learning method evidence used in automatic assertion (ECO:0008004)